Pentose phosphate pathway in Mycolicibacterium gilvum Spyr1

Class: Carbohydrate degradation. Proteins placed by automatic annotation (unreviewed entries).

Sub-pathway: D-glyceraldehyde 3-phosphate and beta-D-fructose 6-phosphate from D-ribose 5-phosphate and D-xylulose 5-phosphate (non-oxidative stage)
Step 2 of 3: transaldolase (EC 2.2.1.2). Genes: tal (Mspyr1_30360, E6TBK5)
  D-sedoheptulose 7-phosphate + D-glyceraldehyde 3-phosphate = D-erythrose 4-phosphate + beta-D-fructose 6-phosphate [RHEA:17053]

Sub-pathway: D-ribulose 5-phosphate from D-glucose 6-phosphate (oxidative stage)
Step 1 of 3: glucose-6-phosphate dehydrogenase (NADP(+)) (EC 1.1.1.49); glucose-6-phosphate dehydrogenase [NAD(P)(+)] (EC 1.1.1.363). Genes: zwf (Mspyr1_30370, E6TBK6), zwf (Mspyr1_36090, E6TIE7), zwf (Mspyr1_05100, E6TNQ2)
  D-glucose 6-phosphate + NADP(+) = 6-phospho-D-glucono-1,5-lactone + NADPH + H(+) [RHEA:15841]
Step 2 of 3: 6-phosphogluconolactonase (EC 3.1.1.31). Genes: pgl (Mspyr1_30390, E6TBK8)
  6-phospho-D-glucono-1,5-lactone + H2O = 6-phospho-D-gluconate + H(+) [RHEA:12556]
Step 3 of 3: phosphogluconate dehydrogenase (NADP(+)-dependent, decarboxylating) (EC 1.1.1.44). Genes: Mspyr1_26900 (E6TM35)
  6-phospho-D-gluconate + NADP(+) = D-ribulose 5-phosphate + CO2 + NADPH [RHEA:10116]
